Protoporphyrin-IX biosynthesis in Methylocystis parvus

Class: Porphyrin-containing compound metabolism. Proteins placed by automatic annotation (unreviewed entries).

Sub-pathway: 5-aminolevulinate from glycine
Step 1 of 1: 5-aminolevulinate synthase (EC 2.3.1.37). Genes: hemA (F7D14_06175, A0A6B8M2J2)
  succinyl-CoA + glycine + H(+) = 5-aminolevulinate + CO2 + CoA [RHEA:12921]

Sub-pathway: coproporphyrinogen-III from 5-aminolevulinate
Step 1 of 4: porphobilinogen synthase (EC 4.2.1.24). Genes: hemB (F7D14_16555, A0A6B8M260)
  2 5-aminolevulinate = porphobilinogen + 2 H2O + H(+) [RHEA:24064]
Step 2 of 4: hydroxymethylbilane synthase (EC 2.5.1.61). Genes: hemC (F7D14_15505, A0A6B8M1J7)
  4 porphobilinogen + H2O = hydroxymethylbilane + 4 NH4(+) [RHEA:13185]
Step 4 of 4: uroporphyrinogen decarboxylase (EC 4.1.1.37). Genes: hemE (F7D14_06025, A0A6B8M026)
  uroporphyrinogen III + 4 H(+) = coproporphyrinogen III + 4 CO2 [RHEA:19865]

Sub-pathway: protoporphyrinogen-IX from coproporphyrinogen-III (AdoMet route)
Step 1 of 1: coproporphyrinogen dehydrogenase (EC 1.3.98.3). Genes: hemN (F7D14_18935, A0A6B8M9C9)
  coproporphyrinogen III + 2 S-adenosyl-L-methionine = protoporphyrinogen IX + 2 5'-deoxyadenosine + 2 L-methionine + 2 CO2 [RHEA:15425]

Sub-pathway: protoporphyrinogen-IX from coproporphyrinogen-III (O2 route)
Step 1 of 1: coproporphyrinogen oxidase (EC 1.3.3.3). Genes: hemF (F7D14_14730, A0A6B8MAL2)
  coproporphyrinogen III + O2 + 2 H(+) = protoporphyrinogen IX + 2 CO2 + 2 H2O [RHEA:18257]

Sub-pathway: protoporphyrin-IX from protoporphyrinogen-IX
Step 1 of 1. Genes: hemJ (F7D14_06020, A0A6B8M6W6)
  protoporphyrinogen IX + 3 A = protoporphyrin IX + 3 AH2 [RHEA:62000]
